Organism: Strongylus vulgaris. Proteins placed by automatic annotation (unreviewed entries).

Member: tRNA (guanine(46)-N(7))-methyltransferase (EC 2.1.1.33). Genes: SVUK_LOCUS935 (A0A3P7INE4)
  guanosine(46) in tRNA + S-adenosyl-L-methionine = N(7)-methylguanosine(46) in tRNA + S-adenosyl-L-homocysteine [RHEA:42708]

Pathway: N(7)-methylguanine-tRNA biosynthesis (trna modification) in Strongylus vulgaris.
